Malonyl-CoA biosynthesis in Pararhodobacter oceanensis

Class: Lipid metabolism. Proteins placed by automatic annotation (unreviewed entries).

Sub-pathway: malonyl-CoA from acetyl-CoA
Step 1 of 1: biotin carboxylase (EC 6.3.4.14). Genes: accC (DDE20_10380, A0A2T8HT59)
  N(6)-biotinyl-L-lysyl-[protein] + hydrogencarbonate + ATP = N(6)-carboxybiotinyl-L-lysyl-[protein] + ADP + phosphate + H(+) [RHEA:13501]
Step 1 of 1: acetyl-CoA carboxytransferase (EC 2.1.3.15). Genes: accD (DDE20_13895, A0A2T8HS06), accA (DDE20_08685, A0A2T8HUF3)
  N(6)-carboxybiotinyl-L-lysyl-[protein] + acetyl-CoA = N(6)-biotinyl-L-lysyl-[protein] + malonyl-CoA [RHEA:54728]
